Organism: Vibrio algicola. Proteins placed by automatic annotation (unreviewed entries).

Member: chorismate lyase (EC 4.1.3.40). Genes: ubiC (GFB47_00205, A0A5Q0TFA5)
  chorismate = 4-hydroxybenzoate + pyruvate [RHEA:16505]
Member: 4-hydroxybenzoate polyprenyltransferase (EC 2.5.1.39). Genes: ubiA (GFB47_00210, A0A5Q0TAS6)
  all-trans-octaprenyl diphosphate + 4-hydroxybenzoate = 4-hydroxy-3-(all-trans-octaprenyl)benzoate + diphosphate [RHEA:27782]
Member: 2-methoxy-6-polyprenyl-1,4-benzoquinol methylase (EC 2.1.1.201); demethylmenaquinone methyltransferase (EC 2.1.1.163). Genes: ubiE (GFB47_00340, A0A5Q0TBI2)
  a 2-methoxy-6-(all-trans-polyprenyl)benzene-1,4-diol + S-adenosyl-L-methionine = a 5-methoxy-2-methyl-3-(all-trans-polyprenyl)benzene-1,4-diol + S-adenosyl-L-homocysteine + H(+) [RHEA:28286]
  a 2-demethylmenaquinol + S-adenosyl-L-methionine = a menaquinol + S-adenosyl-L-homocysteine + H(+) [RHEA:42640]
Member: 3-demethylubiquinol 3-O-methyltransferase (EC 2.1.1.64); 2-polyprenyl-6-hydroxyphenol methylase (EC 2.1.1.222). Genes: ubiG (GFB47_05240, A0A5Q0TDI3)
  a 3-demethylubiquinol + S-adenosyl-L-methionine = a ubiquinol + S-adenosyl-L-homocysteine + H(+) [RHEA:44380]
  a 3-(all-trans-polyprenyl)benzene-1,2-diol + S-adenosyl-L-methionine = a 2-methoxy-6-(all-trans-polyprenyl)phenol + S-adenosyl-L-homocysteine + H(+) [RHEA:31411]
Other members. Genes: ubiJ (GFB47_00345, A0A5Q0TA45), ubiB (GFB47_00350, A0A5Q0TA81), ubiD (GFB47_00405, A0A5Q0TA93), GFB47_02475 (A0A5Q0TB64), ubiV (GFB47_08195, A0A5Q0TE46), ubiT (GFB47_08185, A0A5Q0TEV0), ubiU (GFB47_08190, A0A5Q0TFC3), ubiH (GFB47_02470, A0A5Q0THK8), GFB47_03270 (A0A5Q0TI10), ubiK (GFB47_11115, A0A5Q0TK68)

Pathway: ubiquinone biosynthesis (cofactor biosynthesis) in Vibrio algicola.
